Pathway: Carotenoid biosynthesis - Bacillus velezensis YAU B9601-Y2
KEGG pathway bqy00906
Organism: Bacillus velezensis YAU B9601-Y2 (Prokaryotes > Bacteria > Bacilli > Bacillus)
Projected from a reference pathway through KEGG orthologs, so not all of it need apply to this organism.
Class: Metabolism > Metabolism of terpenoids and polyketides

Reactions:
* Geranylgeranyl diphosphate => Prephytoene diphosphate. 2 Geranylgeranyl diphosphate <=> Diphosphate + Prephytoene diphosphate (R02065, EC 2.5.1.32). Catalysed by 15-cis-phytoene synthase: yisP (MUS_1128).
* Prephytoene diphosphate => 15-cis-Phytoene. Prephytoene diphosphate <=> Diphosphate + 15-cis-Phytoene (R04218, EC 2.5.1.32). Catalysed by 15-cis-phytoene synthase: yisP.
* Prephytoene diphosphate => 15-cis-Phytoene. Prephytoene diphosphate <=> all-trans-Phytoene + Diphosphate (R07270, EC 2.5.1.32). Catalysed by 15-cis-phytoene synthase: yisP.

Compounds on the reference map, across all species:
Geranylgeranyl diphosphate; trans,trans-Farnesyl diphosphate; beta-Carotene; Prephytoene diphosphate; Presqualene diphosphate; all-trans-Phytoene; all-trans-Phytofluene; 15-cis-Phytoene; all-trans-zeta-Carotene; all-trans-Neurosporene; Lycopene; alpha-Carotene; beta-Zeacarotene; gamma-Carotene; Abscisate; Zeaxanthin; Antheraxanthin; Astaxanthin; Canthaxanthin; Capsanthin; Capsorubin; delta-Carotene; Zeinoxanthin; beta-Cryptoxanthin; Echinenone; Lutein; Neoxanthin; Neurosporaxanthin; Torulene; Violaxanthin; Strigol; Phaseic acid; 9'-cis-Neoxanthin; 9-cis-Violaxanthin; Xanthoxin; Xanthoxic acid; Abscisic aldehyde; Abscisic alcohol; 8'-Hydroxyabscisate; 9,9'-dicis-zeta-Carotene; 7,9,7',9'-tetracis-Lycopene; 1'-Hydroxy-gamma-carotene; 1'-Hydroxytorulene; 1'-Hydroxy-gamma-carotene glucoside; 1'-Hydroxy-gamma-carotene glucoside ester; 3,4-Dehydrolycopene; 3,4-Dehydrorhodopin; Anhydrorhodovibrin; Rhodovibrin; Hydroxyspirilloxanthin; Spirilloxanthin; 2-Ketospirilloxanthin; 2,2'-Diketospirilloxanthin; 3,4-Dihydroanhydrorhodovibrin; 3',4'-Dihydrorhodovibrin; 3,4,3',4'-Tetrahydrospirilloxanthin; Chloroxanthin; 3,4-Dihydrospheroidene; Demethylspheroidene; Spheroidene; Hydroxyspheroidene; Spheroidenone; Hydroxyspheroidenone; Chlorobactene; Hydroxychlorobactene; Hydroxychlorobactene glucoside; Hydroxychlorobactene glucoside ester; (2'S)-Deoxymyxol 2'-(2,4-di-O-methyl-alpha-L-fucoside); (3R,2'S)-Myxol 2'-(2,4-di-O-methyl-alpha-L-fucoside); (2'S)-Deoxymyxol 2'-alpha-L-fucoside; (3R,2'S)-Myxol 2'-alpha-L-fucoside; (3S,2'S)-4-Ketomyxol 2'-alpha-L-fucoside; Isorenieratene; 3'-Hydroxyechinenone; 3-Hydroxyechinenone; Phoenicoxanthin; Adonixanthin; Zeaxanthin diglucoside; Abscisic acid glucose ester; Dihydrophaseic acid; alpha-Cryptoxanthin; Thermocryptoxanthin; Thermozeaxanthin; Thermobiszeaxanthin; 4,4'-Diapophytoene; 4,4'-Diaponeurosporene; 4,4'-Diaponeurosporenic acid; Glucosyl-4,4'-diaponeurosporenoate; Staphyloxanthin; Rhodopinal; Rhodopinal glucoside; (2S,2'S)-Oscillol; (2S,2'S)-Oscillol 2,2'-di(alpha-L-fucoside); epsilon-Carotene; R.g.-Keto I; R.g.-Keto III; Thiothece-474; Okenone; Caloxanthin; Nostoxanthin; 7,8-Dihydro-beta-carotene; beta-Isorenieratene; Astaxanthin diester; Strigolactone ABC-rings; 5-Deoxystrigol; 7,9,9'-tricis-Neurosporene; 9,15,9'-tricis-zeta-Carotene; 15,9'-dicis-Phytofluene; 1-Hydroxy-1,2-dihydrolycopene; 4,4'-Diapolycopene; 4,4'-Diapolycopenedial; 4'-Apo-beta,psi-caroten-4'-al; 9-cis-beta-Carotene; 9-cis-10'-Apo-beta-carotenal; Carlactone; 4,4'-Diapolycopene-4,4'-dioate; Dihydroisopentenyldehydrorhodopin; Isopentenyldehydrorhodopin; Dihydrobisanhydrobacterioruberin; 1'-Hydroxy-1',2'-dihydro-beta,psi-caroten-4'-one; Bisanhydrobacterioruberin; Monoanhydrobacterioruberin; Bacterioruberin

Related pathways:
* Terpenoid backbone biosynthesis
